Organism: Paracoccus aminophilus JCM 7686. Proteins placed by automatic annotation (unreviewed entries).

Sub-pathway: L-seryl-tRNA(Sec) from L-serine and tRNA(Sec)
Step 1 of 1: serine--tRNA ligase (EC 6.1.1.11). Genes: serS (JCM7686_2680, S5YWZ2)
  tRNA(Sec) + L-serine + ATP = L-seryl-tRNA(Sec) + AMP + diphosphate + H(+) [RHEA:42580]
  tRNA(Ser) + L-serine + ATP = L-seryl-tRNA(Ser) + AMP + diphosphate + H(+) [RHEA:12292]

Sub-pathway: selenocysteinyl-tRNA(Sec) from L-seryl-tRNA(Sec) (bacterial route)
Step 1 of 1: L-seryl-tRNA(Sec) selenium transferase (EC 2.9.1.1). Genes: selA (JCM7686_3475, S5Y458)
  L-seryl-tRNA(Sec) + selenophosphate + H(+) = L-selenocysteinyl-tRNA(Sec) + phosphate [RHEA:22728]

Pathway: selenocysteinyl-tRNA(Sec) biosynthesis (aminoacyl-trna biosynthesis) in Paracoccus aminophilus JCM 7686.
